MapMan bin: Protein biosynthesis > organelle machinery > mitochondrial ribosome biogenesis > large ribosomal subunit proteome > component uL17m
Species: Arabidopsis thaliana
Database: MapMan bin assignment (MapMan store resource 532)
Identifier: 17.6.1.2.15
Parent bin: Protein biosynthesis > organelle machinery > mitochondrial ribosome biogenesis > large ribosomal subunit proteome

Genes assigned to this bin (2):
- AT5G09770 (Ribosomal protein L17 family protein)
- AT5G64650 (Ribosomal protein L17 family protein)
